Clade-specific metabolism > Brassicaceae > glucosinolate degradation > myrosinase
Arabidopsis thaliana, MapMan bin assignment (MapMan store resource 532)

Identifier: 30.1.2.1
Parent bin: Clade-specific metabolism > Brassicaceae > glucosinolate degradation

Genes assigned to this bin (6):
BGLU35, BGLU34, TGG3, TGG2, BGLU36, TGG1
